A KEGG organism pathway
Organism: Ezakiella coagulans (Prokaryotes > Bacteria > other Bacillota > Ezakiella)
Projected from a reference pathway through KEGG orthologs, so not all of it need apply to this organism.

[Reactions]
- 1-Acyl-sn-glycerol 3-phosphate => Phosphatidate. Phosphatidate + CoA <=> 1-Acyl-sn-glycerol 3-phosphate + Acyl-CoA (R02241, EC 2.3.1.51). Catalysed by 1-acyl-sn-glycerol-3-phosphate acyltransferase: M1R54_00540.
- Acyl phosphate + sn-Glycerol 3-phosphate => 1-Acyl-sn-glycerol 3-phosphate. Acyl phosphate + sn-Glycerol 3-phosphate <=> 1-Acyl-sn-glycerol 3-phosphate + Orthophosphate (R12241, EC 2.3.1.275). Catalysed by acyl phosphate:glycerol-3-phosphate acyltransferase: plsY (M1R54_08910).
- 1,2-Diacyl-sn-glycerol => Phosphatidate. ATP + 1,2-Diacyl-sn-glycerol <=> ADP + Phosphatidate (R02240, EC 2.7.1.107). Catalysed by diacylglycerol kinase (ATP): M1R54_01020; diacylglycerol kinase (ATP): M1R54_07140.
- Diglucosyldiacylglycerol => Glycerophosphoglycoglycerolipid. Phosphatidylglycerol + Diglucosyldiacylglycerol <=> 1,2-Diacyl-sn-glycerol + Glycerophosphoglycoglycerolipid (R05081, EC 2.7.8.20). Catalysed by lipoteichoic acid synthase: M1R54_02480, M1R54_02495, M1R54_02625, M1R54_06285.
- alpha-Kojibiosyldiacylglycerol => Glycerophosphoglycoglycerolipid. Phosphatidylglycerol + alpha-Kojibiosyldiacylglycerol <=> 1,2-Diacyl-sn-glycerol + Glycerophosphoglycoglycerolipid (R10849, EC 2.7.8.20). Catalysed by lipoteichoic acid synthase: M1R54_02480, M1R54_02495, M1R54_02625, M1R54_06285.
- D-Glyceraldehyde <=> D-Glycerate. D-Glyceraldehyde + NAD+ + H2O <=> D-Glycerate + NADH + H+ (R01752, EC 1.2.1.3). Catalysed by aldehyde dehydrogenase (NAD+): M1R54_04545.
- Acyl-[acyl-carrier protein] => Acyl phosphate. Acyl-[acyl-carrier protein] + Orthophosphate <=> Acyl phosphate + Acyl-carrier protein (R12240, EC 2.3.1.274). Catalysed by phosphate acyltransferase: plsX (M1R54_09090).

This pathway is Glycerolipid metabolism - Ezakiella coagulans.
KEGG pathway ecou00561
Class: Metabolism > Lipid metabolism
